One subsystem of EMBL GEMs Mycobacterium europaeum CSUR P1344, a genome-scale metabolic model of Mycobacterium europaeum CSUR P1344: 8 reactions and 8 genes.
The model file names no subsystems; reactions are grouped by the subsystem or pathway that their identifiers have in BiGG, VMH, KEGG or MetaCyc, so a group may be only a fragment of its pathway.

1. Benzoate 1,2-dioxygenase, EC 1.14.12.10
   H+ + NADH + O2 + Benzoate → NAD+ + Cis-1,2-Dihydroxycyclohexa-3,5-diene-1-carboxylate  (cytosol)

2. 1,2-dihydrodihydroxybenzoate dehydrogenase, EC 1.3.1.25
   NAD+ + Cis-1,2-Dihydroxycyclohexa-3,5-diene-1-carboxylate → CO2 + NADH + Catechol  (cytosol)
   Genes: WP_085243104.1 or WP_090422635.1

3. Dehydroshikimate dehydratase, EC 4.2.1.118
   3-Dehydroshikimate → H2O + 3,4-Dihydroxybenzoate  (cytosol)

4. Protocatechuate 3 4 dioxygenase, EC 1.13.11.3
   O2 + 3,4-Dihydroxybenzoate → 2 H+ + Cis,cis-Butadiene-1,2,4-tricarboxylate  (cytosol)
   Genes: WP_085240108.1 and WP_090423123.1

5. MUCCY kt, EC 5.5.1.2
   H+ + Cis,cis-Butadiene-1,2,4-tricarboxylate → 4-Carboxymuconolactone  (cytosol)
   Genes: WP_090423124.1

6. 4CMLCL kt, EC 4.1.1.44
   H+ + 4-Carboxymuconolactone → CO2 + 5-Oxo-4,5-dihydrofuran-2-acetate  (cytosol)
   Genes: WP_090418138.1

7. 3-oxoadipate enol-lactone hydrolase, EC 3.1.1.24
   H2O + 5-Oxo-4,5-dihydrofuran-2-acetate → H+ + 3-Oxoadipate  (cytosol)
   Genes: WP_090420513.1 or WP_090422896.1

8. 3-oxoadipate CoA-transferase, EC 2.8.3.6
   Succinyl-CoA + 3-Oxoadipate → 3-Oxoadipyl-CoA + Succinate  (cytosol)

Subsystem: Aromatic Compounds Degradation, B Ketoadipate pathway